Porphyrin and chlorophyll metabolism in unclassified Lachnospiraceae (metagenomic species pangenome msp_0550)
Subsystem of Gut microbiome atlas model msp_0550, a genome-scale metabolic model of unclassified Lachnospiraceae (metagenomic species pangenome msp_0550). It holds 42 reactions.
The model file names no subsystems; reactions are grouped by the subsystem or pathway that their identifiers have in BiGG, VMH, KEGG or MetaCyc, so a group may be only a fragment of its pathway.

- 2 5-Aminolevulinate => 2 H2O + H+ + Porphobilinogen in the cytosol. 5-Aminolevulinate hydro-lyase(adding 5-aminolevulinate and (EC 4.2.1.24), no gene assigned.
- H2O + 4 Porphobilinogen => 4 NH3 + Hydroxymethylbilane in the cytosol. Porphobilinogen ammonia-lyase (polymerizing) (EC 2.5.1.61, 4.3.1.8), no gene assigned.
- Hydroxymethylbilane <=> H2O + UroporphyrinogenIII in the cytosol. Hydroxymethylbilane hydro-lyase(cyclizing) (EC 4.2.1.75), no gene assigned.
- 2 S-Adenosyl-L-methionine + UroporphyrinogenIII <=> 2 S-Adenosyl-homocysteine + 2 H+ + Precorrin 2 in the cytosol. S-Adenosyl-L-methionine:uroporphyrin-III C-methyltransferase (EC 2.1.1.107), no gene assigned.
- S-Adenosyl-L-methionine + H+ + Precorrin 2 <=> S-Adenosyl-homocysteine + Precorrin 3A in the cytosol. S-Adenosyl-L-methionine:precorrin-4 C20-methyltransferase (EC 2.1.1.130), no gene assigned.
- 2 S-Adenosyl-L-methionine + Precorrin 6B <=> CO2 + 2 S-Adenosyl-homocysteine + 2 H+ + Precorrin 8 in the cytosol. S-Adenosyl-L-methionine:1-precorrin-6Y C5,15-methyltransferase (EC 2.1.1.132), no gene assigned.
- S-Adenosyl-L-methionine + Precorrin 3B <=> S-Adenosyl-homocysteine + 2 H+ + Precorrin 4 in the cytosol. S-Adenosyl-L-methionine:precorrin-3B C17-methyltransferase (EC 2.1.1.131), no gene assigned.
- S-Adenosyl-L-methionine + Precorrin 4 <=> S-Adenosyl-homocysteine + H+ + Precorrin 5 in the cytosol. S-adenosyl-L-methionine:precorrin-4 C11 methyltransferase (EC 2.1.1.133), no gene assigned.
- S-Adenosyl-L-methionine + Cobalt-precorrin 3 <=> S-Adenosyl-homocysteine + H+ + Cobalt-precorrin 4 in the cytosol. precorrin-3B C17-methyltransferase (EC 2.1.1.131), no gene assigned.
- S-Adenosyl-L-methionine + Cobalt-precorrin 4 <=> S-Adenosyl-homocysteine + Cobalt-precorrin 5 in the cytosol. cobalt-precorrin-4 methyltransferase (EC 2.1.1.133), no gene assigned.
- S-Adenosyl-homocysteine + H+ + Cobalt-precorrin 6 => S-Adenosyl-L-methionine + Cobalt-precorrin 5B in the cytosol. rxn07587 (EC 2.1.1.195), no gene assigned.
- 2 S-Adenosyl-L-methionine + CoproporphyrinogenIII <=> 2 CO2 + 2 L-Methionine + ProtoporphyrinogenIX + 2 5'-Deoxyadenosine in the cytosol. coproporphyrinogen-III:S-adenosyl-L-methionine (EC 1.3.99.22), no gene assigned.
- S-Adenosyl-L-methionine + Cobalt-precorrin 2 <=> S-Adenosyl-homocysteine + Cobalt-factor III in the cytosol. S-adenosyl-L-methionine:cobalt-factor-II C20-methyltransferase (EC 2.1.1.151), no gene assigned.
- S-Adenosyl-homocysteine + H+ + Cobalt-precorrin 7 => S-Adenosyl-L-methionine + Cobalt-precorrin 6B in the cytosol. rxn07588 (EC 2.1.1.-, 2.1.1.132), no gene assigned.
- NADPH + H+ + Cobalt-precorrin 6 <=> NADP + Cobalt-precorrin 6B in the cytosol. precorrin-6A reductase (EC 1.3.1.54), no gene assigned.
- CO2 + S-Adenosyl-homocysteine + Cobalt-precorrin 8 => S-Adenosyl-L-methionine + Cobalt-precorrin 7 in the cytosol. rxn07589 (EC 2.1.1.196), no gene assigned.
- H+ + Acetaldehyde + Cobalt-precorrin 5B => H2O + Cobalt-precorrin 5 in the cytosol. rxn07586 (EC 3.7.1.12), no gene assigned.
- H+ + Precorrin 8 <=> Hydrogenobyrinate in the cytosol. Precorrin 8X 11,12-methylmutase (EC 5.4.1.2), no gene assigned.
- 2 H2O + 2 ATP + 2 L-Glutamine + Hydrogenobyrinate <=> 2 ADP + 2 Phosphate + 2 L-Glutamate + 2 H+ + Hydrogenobyrinate diamide in the cytosol. rxn06887 (EC 6.3.5.9), no gene assigned.
- ATP + L-Glutamate + H+ + tRNA-Glu => PPi + AMP + L-Glutamyl-tRNA-Glu in the cytosol. L-Glutamate:tRNA(Glu) ligase (AMP-forming) (EC 6.1.1.17, 6.1.1.24), no gene assigned.
- NADPH + H+ + L-Glutamyl-tRNA-Glu <=> NADP + L-Glutamate1-semialdehyde + tRNA-Glu in the cytosol. L-glutamate-semialdehyde: NADP+ (EC 1.2.1.70), no gene assigned.
- 5-Aminolevulinate <=> L-Glutamate1-semialdehyde in the cytosol. (S)-4-Amino-5-oxopentanoate 4,5-aminomutase (EC 5.4.3.8), no gene assigned.
- 2 H2O + 2 ATP + 2 L-Glutamine + Cobyrinate <=> 2 ADP + 2 Phosphate + 2 L-Glutamate + 2 H+ + Cob(II)yrinate diamide in the cytosol. rxn06979 (EC 6.3.1.-), no gene assigned.
- 2 H+ + Siroheme => Sirohydrochlorin + Fe2+ in the cytosol. S-Adenosyl-L-methionine:uroporphyrin-III C-methyltransferase (EC 4.99.1.4), no gene assigned.
- NADH + H+ + Sirohydrochlorin => NAD + Precorrin 2 in the cytosol. S-Adenosyl-L-methionine:uroporphyrin-III C-methyltransferase (EC 1.3.1.76, 2.1.1.107), no gene assigned.
- O2 + 4 H+ + 4 Fe2+ => 2 H2O + 4 fe3 in the cytosol. Fe(II):oxygen oxidoreductase (EC 1.16.3.1), no gene assigned.
- Protoporphyrin + Fe2+ => Heme + 2 H+ in the cytosol. Protoporphyrin ferro-lyase (EC 4.99.1.1), no gene assigned.
- Nicotinate ribonucleotide + Dimethylbenzimidazole <=> H+ + Niacin + alpha-Ribazole 5'-phosphate in the cytosol. Nicotinate-nucleotide:dimethylbenzimidazole (EC 2.4.2.21), no gene assigned.
- H2O + alpha-Ribazole 5'-phosphate => Phosphate + H+ + alpha-Ribazole in the cytosol. alpha-ribazole 5-phosphate phosphatase (EC 3.1.3.73), no gene assigned.
- alpha-Ribazole + Adenosylcobinamide-GDP <=> GMP + Calomide in the cytosol. Adenosylcobalamin 5'-phosphate synthase (EC 2.7.8.26), no gene assigned.
- ATP + Cbl <=> Calomide + Triphosphate in the cytosol. cob(I)alamin adenosyltransferase (EC 2.5.1.17), no gene assigned.
- Triphosphate + Adenosyl cobyrinate diamide => ATP + Cob(I)yrinate diamide in the cytosol. ATP:cob(I)yrinic acid-a,c-diamide Cobeta-adenosyltransferase (EC 2.5.1.17), no gene assigned.
- Triphosphate + Adenosyl cobinamide => ATP + Cobinamide in the cytosol. ATP:cobinamide Cobeta-adenosyltransferase (EC 2.5.1.17), no gene assigned.
- NADP + Precorrin 6B <=> NADPH + H+ + Precorrin 6A in the cytosol. precorrin-6Y:NADP+ oxidoreductase (EC 1.3.1.54), no gene assigned.
- Cobalt-precorrin 2 => 2 H+ + Co2+ + Sirohydrochlorin in the cytosol. sirohydrochlorin cobalt-lyase (EC 4.99.1.3), no gene assigned.
- Cobalt-precorrin 8 <=> Cobyrinate in the cytosol. precorrin-8X methylmutase (EC 5.4.1.2), no gene assigned.
- H+ + L-Threonine phosphate => CO2 + (R)-1-Aminopropan-2-yl phosphate in the cytosol. L-threonine-O-3-phosphate carboxy-lyase (EC 4.1.1.81), no gene assigned.
- ATP + (R)-1-Aminopropan-2-yl phosphate + Adenosylcobyric acid <=> ADP + Phosphate + 2 H+ + Adenosyl cobinamide phosphate in the cytosol. adenosylcobyric acid:(R)-1-aminopropan-2-yl phosphate ligase (EC 6.3.1.10), no gene assigned.
- ADP + H+ + Adenosyl cobinamide phosphate => ATP + Adenosyl cobinamide in the cytosol. Adenosyl cobinamide kinase (EC 2.7.1.156), no gene assigned.
- ADP + Phosphate + H+ + Adenosyl cobinamide => ATP + 1-Aminopropan-2-ol + Adenosylcobyric acid in the cytosol. adenosylcobyric acid:(R)-1-aminopropan-2-ol ligase (ADP-forming) (EC 6.3.1.10), no gene assigned.
- GTP + H+ + Adenosyl cobinamide phosphate <=> PPi + Adenosylcobinamide-GDP in the cytosol. Adenosyl cobinamide phosphate guanyltransferase (EC 2.7.7.62), no gene assigned.
- GDP + H+ + Adenosyl cobinamide phosphate => GTP + Adenosyl cobinamide in the cytosol. rxn04413 (EC 2.7.1.156), no gene assigned.